A KEGG organism pathway
Organism: Aerococcus urinae (Prokaryotes > Bacteria > Bacilli > Aerococcus)
Derived from the reference map by orthology, which does not show that the pathway is active here.
Only part of this genome's gene assignments is listed here.

[Reaction sequence 1]
Step 1: Dimethylallyl diphosphate + Isopentenyl diphosphate => Geranyl diphosphate. Dimethylallyl diphosphate + Isopentenyl diphosphate <=> Diphosphate + Geranyl diphosphate (R01658, EC 2.5.1.1). Catalysed by geranylgeranyl diphosphate synthase, type II: AWM73_05480.
Step 2: Geranyl diphosphate + Isopentenyl diphosphate => trans,trans-Farnesyl diphosphate. Geranyl diphosphate + Isopentenyl diphosphate <=> Diphosphate + trans,trans-Farnesyl diphosphate (R02003, EC 2.5.1.10). Catalysed by geranylgeranyl diphosphate synthase, type II: AWM73_05480.
Step 3: trans,trans-Farnesyl diphosphate + Isopentenyl diphosphate => Geranylgeranyl diphosphate. trans,trans-Farnesyl diphosphate + Isopentenyl diphosphate <=> Diphosphate + Geranylgeranyl diphosphate (R02061, EC 2.5.1.29). Catalysed by geranylgeranyl diphosphate synthase, type II: AWM73_05480.

[Reaction sequence 2 (genes listed for only part of it)]
Step 1: Acetyl-CoA <=> Acetoacetyl-CoA. 2 Acetyl-CoA <=> CoA + Acetoacetyl-CoA (R00238, EC 2.3.1.9). Catalysed by acetyl-CoA C-acetyltransferase: AWM73_04105.
Step 2: Acetoacetyl-CoA + Acetyl-CoA => (S)-3-Hydroxy-3-methylglutaryl-CoA. (S)-3-Hydroxy-3-methylglutaryl-CoA + CoA <=> Acetyl-CoA + H2O + Acetoacetyl-CoA (R01978, EC 2.3.3.10). Catalysed by hydroxymethylglutaryl-CoA synthase: AWM73_01855.
Step 3: (S)-3-Hydroxy-3-methylglutaryl-CoA => (R)-Mevalonate. Reaction R02082.
Step 4: (R)-Mevalonate => (R)-5-Phosphomevalonate. ATP + (R)-Mevalonate <=> ADP + (R)-5-Phosphomevalonate (R02245, EC 2.7.1.36). Catalysed by mevalonate kinase: AWM73_05745.
Step 5: (R)-5-Phosphomevalonate => (R)-5-Diphosphomevalonate. ATP + (R)-5-Phosphomevalonate <=> ADP + (R)-5-Diphosphomevalonate (R03245, EC 2.7.4.2). Catalysed by phosphomevalonate kinase: AWM73_05755.
Step 6: (R)-5-Diphosphomevalonate => Isopentenyl diphosphate. ATP + (R)-5-Diphosphomevalonate <=> ADP + Orthophosphate + Isopentenyl diphosphate + CO2 (R01121, EC 4.1.1.33). Catalysed by diphosphomevalonate decarboxylase: AWM73_05750.
Step 7: Isopentenyl diphosphate <=> Dimethylallyl diphosphate (R01123, EC 5.3.3.2). Catalysed by isopentenyl-diphosphate Delta-isomerase: AWM73_05760.

[Further reactions]
(S)-3-Hydroxy-3-methylglutaryl-CoA <=> (R)-Mevalonate. (R)-Mevalonate + CoA + 2 NAD+ <=> (S)-3-Hydroxy-3-methylglutaryl-CoA + 2 NADH + 2 H+ (R02081, EC 1.1.1.88). Catalysed by hydroxymethylglutaryl-CoA reductase: AWM73_01860.
4-(Cytidine 5'-diphospho)-2-C-methyl-D-erythritol => 2-Phospho-4-(cytidine 5'-diphospho)-2-C-methyl-D-erythritol. 4-(Cytidine 5'-diphospho)-2-C-methyl-D-erythritol + ATP <=> 2-Phospho-4-(cytidine 5'-diphospho)-2-C-methyl-D-erythritol + ADP (R05634, EC 2.7.1.148). Catalysed by 4-diphosphocytidyl-2-C-methyl-D-erythritol kinase: AWM73_01575.
trans,trans-Farnesyl diphosphate => di-trans,poly-cis-Undecaprenyl diphosphate. trans,trans-Farnesyl diphosphate + 8 Isopentenyl diphosphate <=> di-trans,poly-cis-Undecaprenyl diphosphate + 8 Diphosphate (R06447, EC 2.5.1.31). Catalysed by undecaprenyl diphosphate synthase: AWM73_04145.

The pathway described above: Terpenoid backbone biosynthesis - Aerococcus urinae
KEGG pathway aun00900
Class: Metabolism > Metabolism of terpenoids and polyketides

[Modules complete in this genome]
C10-C20 isoprenoid biosynthesis, bacteria (M00364)
